RNA biosynthesis > RNA polymerase II-dependent transcription > transcription elongation > ELONGATOR transcription elongation complex > component ELP6
Zea mays, MapMan bin assignment (MapMan store resource 537)

Identifier: 15.3.5.2.6
Parent bin: RNA biosynthesis > RNA polymerase II-dependent transcription > transcription elongation > ELONGATOR transcription elongation complex

Genes assigned to this bin (2):
- LOC100280349 (uncharacterized LOC100280349)
- LOC103638160 (elongator complex protein 6)
